Organism: Sphingomonas spermidinifaciens. Proteins placed by automatic annotation (unreviewed entries).

Sub-pathway: (R)-lactate from methylglyoxal
Step 2 of 2: hydroxyacylglutathione hydrolase (EC 3.1.2.6). Genes: gloB (COC42_15675, A0A2A4B199)
  an S-(2-hydroxyacyl)glutathione + H2O = a 2-hydroxy carboxylate + glutathione + H(+) [RHEA:21864]

Pathway: methylglyoxal degradation (secondary metabolite metabolism) in Sphingomonas spermidinifaciens.
